# Staphylococcus aureus 27b_MRSA

Carbohydrate-active enzymes of this genome, by CAZy family (locus or protein name [GenBank protein]).
Taxonomy ID: 1280
Lineage: cellular organisms; Bacteria; Bacillati; Bacillota; Bacilli; Caryophanales; Staphylococcaceae; Staphylococcus
Glycoside Hydrolases (GH) in 14 proteins; GlycosylTransferases (GT) in 22 proteins; Polysaccharide Lyases (PL) in 1 proteins; Carbohydrate Esterases (CE) in 2 proteins; Carbohydrate-Binding Modules (CBM) in 5 proteins

GH1
  RM28_01375 [AJC41822.1]
  RM28_11820 [AJC43795.1]
GH13
  RM28_02390 [AJC42018.1]
  RM28_07935 [AJC43089.1]
GH32
  RM28_10945 [AJC43637.1]
GH73
  RM28_05120 [AJC42542.1]
  RM28_09380 [AJC43372.1]
  RM28_12440 [AJC43916.1]
  RM28_14320 [AJC44280.1]
GH170
  RM28_01000 [AJC41749.1]
GHnc
  RM28_07585 [AJC43023.1]
  RM28_10570 [AJC43563.1]
  RM28_11275 [AJC43696.1]
  RM28_13890 [AJC44198.1]
GT2
  RM28_01335 [AJC41814.1]
  RM28_03345 [AJC42195.1]
  RM28_03685 [AJC42262.1]
  RM28_13860 [AJC44192.1]
  RM28_14430 [AJC44302.1]
GT4
  RM28_00680 [AJC41688.1]
  RM28_00835 [AJC41717.1]
  RM28_00850 [AJC41720.1]
  RM28_02920 [AJC42112.1]
  RM28_02925 [AJC42113.1]
  RM28_05030 [AJC42524.1]
  RM28_07340 [AJC42976.1]
  RM28_14340 [AJC44284.1]
GT8
  RM28_14335 [AJC44283.1]
GT26
  RM28_03325 [AJC42191.1]
GT28
  RM28_04920 [AJC42504.1]
  RM28_07125 [AJC42934.1]
GT51
  RM28_07300 [AJC42968.1]
  RM28_09135 [AJC43324.1]
  RM28_10120 [AJC43475.1]
GT119
  RM28_05435 [AJC42605.1]
  RM28_11205 [AJC43683.1]
PL8
  RM28_11895 [AJC43808.1]
CE4
  RM28_14440 [AJC44304.1]
CE9
  RM28_03670 [AJC42259.1]
CBM50
  RM28_00575 [AJC41667.1]
  RM28_03970 [AJC42316.1]
  RM28_06155 [AJC42745.1]
CBM50+CBM50
  RM28_03475 [AJC42221.1]
CBM50+CBM50+CBM50
  RM28_02335 [AJC42008.1]